Organism: Salvia bowleyana
Source: MapMan bin assignment (PLAZA 5.0)

Genes assigned to this bin (1):
- SalBow6G4264

MapMan bin: Photosynthesis > calvin cycle > ribulose-1,5-bisphosphat carboxylase/oxygenase (RuBisCo) activity > RuBisCo regulation > carboxy-D-arabinitol-1-phosphatase (CA1PP)
Identifier: 1.2.1.3.4
Parent bin: Photosynthesis > calvin cycle > ribulose-1,5-bisphosphat carboxylase/oxygenase (RuBisCo) activity > RuBisCo regulation
